One subsystem of AGORA2 Eremococcus coleocola ACS 139 V Col8, a genome-scale metabolic model of Eremococcus coleocola ACS 139 V Col8, version 2.01: 3 reactions and 3 genes.

- D-Glutamate <-> L-glutamate in the cytosol. glutamate racemase (EC 5.1.1.3), encoded by HMPREF9257_RS00870.
- ATP + L-glutamate + Ammonium -> ADP + L-glutamine + H+ + phosphate in the cytosol. Glutamine Synthetase (EC 6.3.1.2), encoded by HMPREF9257_RS01210.
- L-glutamate + H2O + NADP+ <-> 2-Oxoglutarate + H+ + NADPH + Ammonium in the cytosol. glutamate dehydrogenase (NADP) (EC 1.4.1.4), encoded by HMPREF9257_RS03300.

Genes: HMPREF9257_RS01210, HMPREF9257_RS03300, HMPREF9257_RS00870

Subsystem: Glutamate metabolism